Cholesterol metabolism in Bacteroides fragilis str 3986 T B 9
Subsystem of AGORA2 Bacteroides fragilis str 3986 T B 9, a genome-scale metabolic model of Bacteroides fragilis str 3986 T B 9, version 2.01. It holds 4 reactions and 3 genes.

1. Dimethylallyltranstransferase, EC 2.5.1.1
   Dimethylallyl diphosphate + Isopentenyl diphosphate → Geranyl diphosphate + Diphosphate  (cytosol)
   Genes: unknown genes and M083_RS05895 and unknown gene

2. Geranyltranstransferase, EC 2.5.1.10
   Geranyl diphosphate + Isopentenyl diphosphate → Farnesyl diphosphate + Diphosphate  (cytosol)
   Genes: unknown genes and M083_RS05895 and unknown gene

3. Farnesyltranstransferase, EC 2.5.1.29
   Farnesyl diphosphate + Isopentenyl diphosphate → 2-trans,6-trans,10-trans-geranylgeranyl diphosphate(3-) + Diphosphate  (cytosol)
   Genes: M083_RS05895

4. Farnesyltranstransferase (Trans, Trans, Cis-Geranylgeranyl Diphosphate-Generating), EC 2.5.1.-
   Farnesyl diphosphate + Isopentenyl diphosphate → Diphosphate + trans,trans,cis-Geranylgeranyl diphosphate  (cytosol)
   Genes: M083_RS20600 or M083_RS19070